L-phenylalanine biosynthesis in Pseudoleptotrichia goodfellowii F0264

Class: Amino-acid biosynthesis. Proteins placed by automatic annotation (unreviewed entries).

Sub-pathway: phenylpyruvate from prephenate
Step 1 of 1: prephenate dehydratase (EC 4.2.1.51). Genes: HMPREF0554_1449 (D0GM95)
  prephenate + H(+) = 3-phenylpyruvate + CO2 + H2O [RHEA:21648]
